pyrimidine nucleobases salvage I

Organism: Solanum melongena
Source: EggplantCyc enzyme list, placed on PMN pathways by enzyme name (computationally predicted pathway/genome database)

Identifier: PWY-7183
Synonyms: uracil salvage
Pathway class: Pyrimidine Nucleotide Salvage
Part of: superpathway of pyrimidine ribonucleosides salvage; superpathway of pyrimidine nucleobases salvage
Linked pathways: UMP -> UTP and CTP de novo biosynthesis
Evidence in the reference record: experimental

Summary (from the reference record of this pathway):
General Background The essential ribonucleoside triphosphates (UTP and CTP) can be synthesized either de novo (see superpathway of pyrimidine ribonucleotides de novo biosynthesis) or by utilizing free pyrimidine bases (uracil and cytosine) or their nucleosides (uridine and cytidine) by importing them from the environment. Both free bases and nucleosides can be imported into the cell by specialized transporters [PMID 8982282, 22616996, 22857534]. On the other hand, nucleotides (which are phosphorylated) can not be imported due to their negative charge, and thus can not be salvaged from the environment. Salvage is very important for many types of organisms and cells. Studies with the plant Arabidopsis thaliana showed that uracil salvage is necessary for early development [PMID 19563437] and that uridine salvage plays a crucial role in photoassimilate allocation and partioning [PMID 21828290]. The inability to salvage uracil caused a light-dependent dramatic pale-green to albino phenotype, dwarfism and the inability to produce viable progeny in loss-of-function mutants [PMID 19563437]. In mammals it is generally accepted that only the liver and kidney maintain de novo pyrimidine and purine synthesis, and supply other tissues and organs, including the brain, with pyrimidine nucleosides (mainly uridine) and purine nucleosides and bases for nucleotide synthesis [PMID 11782482, 15772079, 16769123]. Any of the pyrimidine bases and pyrimidine nucleosides can in theory serve as a total source of pyrimidine for ribonucleoside triphosphates biosynthesis (and subsequently for deoxyribonucleoside triphosphates synthesis). It is well documented that yeast prefer to salvage nucleobases, while animals prefer the salvage of nucleosides. About This Pathway The key enzyme in the salvage of the pyrimidine nucleobase uracil is uracil phosphoribosyltransferase (UPRT) (EC 2.4.2.9), which transfers a phosphoribosyl group from 5-phospho-α-D-ribose 1-diphosphate (PRPP) to uracil, generating UMP in a single step. The enzyme is found in archaea, bacteria, lower eukaryotes and plants [PMID 16660311, 216696, 2189783, 8856065, 11773618, 14658380]. This pathway was shown to be the major route for uracil salvage in potato tubers [PMID 12244448]. Mammals lack the enzyme, and thereby are unable to perform the one-step salvage of uracil [PMID 15685165] and are limited to recycling pyrimidine nucleosides via uridine kinases (see pyrimidine ribonucleosides salvage I). Some archaea, bacteria and lower eukaryotes that possess the enzyme cytosine deaminase (EC 3.5.4.1) are also able to salvage exogenously supplied cytosine by converting it to uracil (see pyrimidine nucleobases salvage II).

Steps:
1. 5-phospho-α-D-ribose 1-diphosphate + uracil => diphosphate + UMP (EC 2.4.2.9; URACIL-PRIBOSYLTRANS-RXN)
   enzyme: uracil phosphoribosyltransferase, encoded by SME2.5_01897.1_G00006.1, SME2.5_28664.1_G00001.1, SME2.5_03246.1_G00001.1, SME2.5_04816.1_G00002.1, SME2.5_04816.1_G00005.1, SME2.5_06002.1_G00004.1, SME2.5_06875.1_G00002.1, SME2.5_08647.1_G00003.1

Genes (8): SME2.5_01897.1_G00006.1, SME2.5_28664.1_G00001.1, SME2.5_03246.1_G00001.1, SME2.5_04816.1_G00002.1, SME2.5_04816.1_G00005.1, SME2.5_06002.1_G00004.1, SME2.5_06875.1_G00002.1, SME2.5_08647.1_G00003.1
